UDP-alpha-D-glucuronate biosynthesis in Trypanosoma cruzi strain CL Brener

Class: Nucleotide-sugar biosynthesis. Proteins placed by automatic annotation (unreviewed entries).

Sub-pathway: UDP-alpha-D-glucuronate from UDP-alpha-D-glucose
Step 1 of 1: UDP-glucose 6-dehydrogenase (EC 1.1.1.22). Genes: Tc00.1047053509715.90 (Q4DGE7), Tc00.1047053510105.100 (Q4DZU3)
  UDP-alpha-D-glucose + 2 NAD(+) + H2O = UDP-alpha-D-glucuronate + 2 NADH + 3 H(+) [RHEA:23596]
